1,4-dihydroxy-2-naphthoate biosynthesis in Agrococcus casei LMG 22410

Class: Quinol/quinone metabolism. Proteins placed by automatic annotation (unreviewed entries).

Sub-pathway: 1,4-dihydroxy-2-naphthoate from chorismate
Step 2 of 7: 2-succinyl-5-enolpyruvyl-6-hydroxy-3-cyclohexene-1-carboxylic-acid synthase (EC 2.2.1.9). Genes: menD (CZ674_10190, A0A1R4GA42)
  isochorismate + 2-oxoglutarate + H(+) = 5-enolpyruvoyl-6-hydroxy-2-succinyl-cyclohex-3-ene-1-carboxylate + CO2 [RHEA:25593]
Step 4 of 7: o-succinylbenzoate synthase (EC 4.2.1.113). Genes: menC (CZ674_10155, A0A1R4G9P4)
  (1R,6R)-6-hydroxy-2-succinyl-cyclohexa-2,4-diene-1-carboxylate = 2-succinylbenzoate + H2O [RHEA:10196]
Step 6 of 7: 1,4-dihydroxy-2-naphthoyl-CoA synthase (EC 4.1.3.36). Genes: menB (CZ674_10165, A0A1R4G9Q6)
  2-succinylbenzoyl-CoA + H(+) = 1,4-dihydroxy-2-naphthoyl-CoA + H2O [RHEA:26562]

Not placed at a step:
Other members. Genes: CZ674_13405 (A0A1R4GNE3)
